# Efferocytosis - Pseudomonas viciae
KEGG pathway pvk04148
Organism: Pseudomonas viciae (Prokaryotes > Bacteria > other Gammaproteobacteria > Pseudomonas)
Projected from a reference pathway through KEGG orthologs, so not all of it need apply to this organism.
Class: Cellular Processes > Transport and catabolism

Genes
  EPZ47_04215: type III PLP-dependent enzyme [K01581; EC 4.1.1.17]
  petA (EPZ47_24590): ubiquinol-cytochrome c reductase iron-sulfur subunit [K00411; EC 7.1.1.8]
